Pinene, camphor and geraniol degradation - Peterkaempfera bronchialis
KEGG pathway stri00907
Organism: Peterkaempfera bronchialis (Prokaryotes > Bacteria > Actinomycetota > Peterkaempfera)
Projected from a reference pathway through KEGG orthologs, so not all of it need apply to this organism.
Class: Metabolism > Metabolism of terpenoids and polyketides

[Reactions]
  3-Hydroxy-3-(4-methylpent-3-en-1-yl)glutaryl-CoA => 7-Methyl-3-oxo-6-octenoyl-CoA. 3-Hydroxy-3-(4-methylpent-3-en-1-yl)glutaryl-CoA <=> 7-Methyl-3-oxo-6-octenoyl-CoA + Acetate (R08090, EC 4.1.3.4). Catalysed by hydroxymethylglutaryl-CoA lyase: C7M71_009605.
  7-Methyl-3-oxo-6-octenoyl-CoA => 5-Methylhex-4-enoyl-CoA. 7-Methyl-3-oxo-6-octenoyl-CoA + CoA <=> 5-Methylhex-4-enoyl-CoA + Acetyl-CoA (R08091, EC 2.3.1.16). Catalysed by acetyl-CoA acyltransferase: C7M71_023280, C7M71_018425, C7M71_001160, C7M71_000540.
  (2E)-5-Methylhexa-2,4-dienoyl-CoA => 3-Hydroxy-5-methylhex-4-enoyl-CoA. (2E)-5-Methylhexa-2,4-dienoyl-CoA + H2O <=> 3-Hydroxy-5-methylhex-4-enoyl-CoA (R08093, EC 4.2.1.17). Catalysed by enoyl-CoA hydratase: C7M71_021060.
  5-Methyl-3-oxo-4-hexenoyl-CoA => 3-Methylcrotonyl-CoA. 5-Methyl-3-oxo-4-hexenoyl-CoA + CoA <=> 3-Methylcrotonyl-CoA + Acetyl-CoA (R08095, EC 2.3.1.16). Catalysed by acetyl-CoA acyltransferase: C7M71_023280, C7M71_018425, C7M71_001160, C7M71_000540.
  cis-2-Methyl-5-isopropylhexa-2,5-dienoyl-CoA => 3-Hydroxy-2,6-dimethyl-5-methylene-heptanoyl-CoA. cis-2-Methyl-5-isopropylhexa-2,5-dienoyl-CoA + H2O <=> 3-Hydroxy-2,6-dimethyl-5-methylene-heptanoyl-CoA (R06411, EC 4.2.1.17). Catalysed by enoyl-CoA hydratase: C7M71_021060.
  trans-2-Methyl-5-isopropylhexa-2,5-dienoyl-CoA => 3-Hydroxy-2,6-dimethyl-5-methylene-heptanoyl-CoA. trans-2-Methyl-5-isopropylhexa-2,5-dienoyl-CoA + H2O <=> 3-Hydroxy-2,6-dimethyl-5-methylene-heptanoyl-CoA (R06412, EC 4.2.1.17). Catalysed by enoyl-CoA hydratase: C7M71_021060.
